Glycerolipid metabolism in Grallaria varia

Class: Lipid metabolism. Proteins placed by automatic annotation (unreviewed entries).

Member: diacylglycerol kinase (ATP) (EC 2.7.1.107). Genes: Dgkd_0 (GRAVAR_R13606, A0A7K8ZYD2), Dgkh (GRAVAR_R03608, A0A7K9A067)
  a 1,2-diacyl-sn-glycerol + ATP = a 1,2-diacyl-sn-glycero-3-phosphate + ADP + H(+) [RHEA:10272]
  1,2-di-(9Z-octadecenoyl)-sn-glycerol + ATP = 1,2-di-(9Z-octadecenoyl)-sn-glycero-3-phosphate + ADP + H(+) [RHEA:40327]
Member: diacylglycerol kinase (ATP) (EC 2.7.1.107); acylglycerol kinase (EC 2.7.1.94); ceramide kinase (EC 2.7.1.138). Genes: Agk (GRAVAR_R00253, A0A7K9A8K0)
  a 1,2-diacyl-sn-glycerol + ATP = a 1,2-diacyl-sn-glycero-3-phosphate + ADP + H(+) [RHEA:10272]
  1,2-di-(9Z-octadecenoyl)-sn-glycerol + ATP = 1,2-di-(9Z-octadecenoyl)-sn-glycero-3-phosphate + ADP + H(+) [RHEA:40327]
  a monoacylglycerol + ATP = a monoacyl-sn-glycero-3-phosphate + ADP + H(+) [RHEA:19293]
  1-hexadecanoyl-sn-glycerol + ATP = 1-hexadecanoyl-sn-glycero-3-phosphate + ADP + H(+) [RHEA:43308]
  N-(hexanoyl)sphing-4-enine + ATP = N-hexanoylsphing-4-enine 1-phosphate + ADP + H(+) [RHEA:43312]
  2-(5Z,8Z,11Z,14Z-eicosatetraenoyl)-glycerol + ATP = 2-(5Z,8Z,11Z,14Z-eicosatetraenoyl)-sn-glycero-3-phosphate + ADP + H(+) [RHEA:43316]
  a 1-acyl-sn-glycerol + ATP = a 1-acyl-sn-glycero-3-phosphate + ADP + H(+) [RHEA:33747]
  1-(5Z,8Z,11Z,14Z-eicosatetraenoyl)-sn-glycerol + ATP = 1-(5Z,8Z,11Z,14Z-eicosatetraenoyl)-sn-glycero-3-phosphate + ADP + H(+) [RHEA:43328]
  a 2-acylglycerol + ATP = a 2-acyl-sn-glycerol 3-phosphate + ADP + H(+) [RHEA:39847]
  an N-acylsphing-4-enine + ATP = an N-acylsphing-4-enine 1-phosphate + ADP + H(+) [RHEA:17929]
  1-(9Z-octadecenoyl)-sn-glycerol + ATP = 1-(9Z-octadecenoyl)-sn-glycero-3-phosphate + ADP + H(+) [RHEA:41079]
Member: diacylglycerol kinase (ATP) (EC 2.7.1.107); alkylglycerol kinase (EC 2.7.1.93). Genes: Dgkz (GRAVAR_R08348, A0A7K9A6Z9)
  a 1,2-diacyl-sn-glycerol + ATP = a 1,2-diacyl-sn-glycero-3-phosphate + ADP + H(+) [RHEA:10272]
  1,2-di-(9Z-octadecenoyl)-sn-glycerol + ATP = 1,2-di-(9Z-octadecenoyl)-sn-glycero-3-phosphate + ADP + H(+) [RHEA:40327]
  1-octadecanoyl-2-(5Z,8Z,11Z,14Z-eicosatetraenoyl)-sn-glycerol + ATP = 1-octadecanoyl-2-(5Z,8Z,11Z,14Z-eicosatetraenoyl)-sn-glycero-3-phosphate + ADP + H(+) [RHEA:40323]
  1,2-didecanoyl-sn-glycerol + ATP = 1,2-didecanoyl-sn-glycero-3-phosphate + ADP + H(+) [RHEA:43428]
  1-O-hexadecyl-2-acetyl-sn-glycerol + ATP = 1-O-hexadecyl-2-acetyl-sn-glycero-3-phosphate + ADP + H(+) [RHEA:41676]
  1-O-hexadecyl-sn-glycerol + ATP = 1-O-hexadecyl-sn-glycero-3-phosphate + ADP + H(+) [RHEA:41672]
  a 1-O-alkyl-sn-glycerol + ATP = a 1-O-alkyl-sn-glycero-3-phosphate + ADP + H(+) [RHEA:16937]
  1-O-alkyl-2-acyl-sn-glycerol + ATP = 1-O-alkyl-2-acyl-sn-glycero-3-phosphate + ADP + H(+) [RHEA:44072]
  1-O-hexadecyl-2-(9Z-octadecenoyl)-sn-glycerol + ATP = 1-O-hexadecyl-2-(9Z-octadecenoyl)-sn-glycero-3-phosphate + ADP + H(+) [RHEA:40407]
  1-O-hexadecyl-2-(5Z,8Z,11Z,14Z-eicosatetraenoyl)-sn-glycerol + ATP = 1-O-hexadecyl-2-(5Z,8Z,11Z,14Z-eicosatetraenoyl)-sn-glycero-3-phosphate + ADP + H(+) [RHEA:40403]
  1-hexadecanoyl-2-(9Z-octadecenoyl)-sn-glycerol + ATP = 1-hexadecanoyl-2-(9Z-octadecenoyl)-sn-glycero-3-phosphate + ADP + H(+) [RHEA:43416]
  1-eicosanoyl-2-(5Z,8Z,11Z,14Z)-eicosatetraenoyl-sn-glycerol + ATP = 1-eicosanoyl-2-(5Z,8Z,11Z,14Z)-eicosatetraenoyl-sn-glycero-3-phosphate + ADP + H(+) [RHEA:40331]
  1,2-di-(5Z,8Z,11Z,14Z)-eicosatetraenoyl-sn-glycerol + ATP = 1,2-di-(5Z,8Z,11Z,14Z)-eicosatetraenoyl-sn-glycero-3-phosphate + ADP + H(+) [RHEA:40351]
  1-hexadecanoyl-2-(5Z,8Z,11Z,14Z-eicosatetraenoyl)-sn-glycerol + ATP = 1-hexadecanoyl-2-(5Z,8Z,11Z,14Z-eicosatetraenoyl)-sn-glycero-3-phosphate + ADP + H(+) [RHEA:40335]
  1,2-ditetradecanoyl-sn-glycerol + ATP = 1,2-ditetradecanoyl-sn-glycero-3-phosphate + ADP + H(+) [RHEA:43444]
  1-octadecanoyl-2-(4Z,7Z,10Z,13Z,16Z,19Z-docosahexaenoyl)-sn-glycerol + ATP = 1-octadecanoyl-2-(4Z,7Z,10Z,13Z,16Z,19Z-docosahexaenoyl)-sn-glycero-3-phosphate + ADP + H(+) [RHEA:40359]
  1-(9Z-octadecenoyl)-2-hexadecanoyl-sn-glycerol + ATP = 1-(9Z)-octadecenoyl-2-hexadecanoyl-sn-glycero-3-phosphate + ADP + H(+) [RHEA:43420]
  1-octadecanoyl-2-(9Z-octadecenoyl)-sn-glycerol + ATP = 1-octadecanoyl-2-(9Z-octadecenoyl)-sn-glycero-3-phosphate + ADP + H(+) [RHEA:43424]
Member: diacylglycerol kinase (ATP) (EC 2.7.1.107). Genes: Dgkd_1 (GRAVAR_R11024, A0A7K8ZZS3)
  1,2-di-(9Z-octadecenoyl)-sn-glycerol + ATP = 1,2-di-(9Z-octadecenoyl)-sn-glycero-3-phosphate + ADP + H(+) [RHEA:40327]
  a 1,2-diacyl-sn-glycerol + ATP = a 1,2-diacyl-sn-glycero-3-phosphate + ADP + H(+) [RHEA:10272]
Member: diacylglycerol kinase (ATP) (EC 2.7.1.107). Genes: Dgki (GRAVAR_R00252, A0A7K9A611)
  1,2-di-(9Z-octadecenoyl)-sn-glycerol + ATP = 1,2-di-(9Z-octadecenoyl)-sn-glycero-3-phosphate + ADP + H(+) [RHEA:40327]
  a 1,2-diacyl-sn-glycerol + ATP = a 1,2-diacyl-sn-glycero-3-phosphate + ADP + H(+) [RHEA:10272]
  1-octadecanoyl-2-(5Z,8Z,11Z,14Z-eicosatetraenoyl)-sn-glycerol + ATP = 1-octadecanoyl-2-(5Z,8Z,11Z,14Z-eicosatetraenoyl)-sn-glycero-3-phosphate + ADP + H(+) [RHEA:40323]
Member: diacylglycerol kinase (ATP) (EC 2.7.1.107). Genes: Dgke (GRAVAR_R10561, A0A7K8ZSE4)
  1,2-di-(9Z-octadecenoyl)-sn-glycerol + ATP = 1,2-di-(9Z-octadecenoyl)-sn-glycero-3-phosphate + ADP + H(+) [RHEA:40327]
  a 1,2-diacyl-sn-glycerol + ATP = a 1,2-diacyl-sn-glycero-3-phosphate + ADP + H(+) [RHEA:10272]
  1-octadecanoyl-2-(9Z,12Z)-octadecadienoyl-sn-glycerol + ATP = 1-octadecanoyl-2-(9Z,12Z-octadecadienoyl)-sn-glycero-3-phosphate + ADP + H(+) [RHEA:40339]
  1-eicosanoyl-2-(5Z,8Z,11Z,14Z)-eicosatetraenoyl-sn-glycerol + ATP = 1-eicosanoyl-2-(5Z,8Z,11Z,14Z)-eicosatetraenoyl-sn-glycero-3-phosphate + ADP + H(+) [RHEA:40331]
  1-hexadecanoyl-2-(5Z,8Z,11Z,14Z-eicosatetraenoyl)-sn-glycerol + ATP = 1-hexadecanoyl-2-(5Z,8Z,11Z,14Z-eicosatetraenoyl)-sn-glycero-3-phosphate + ADP + H(+) [RHEA:40335]
  1,2-di-(5Z,8Z,11Z,14Z)-eicosatetraenoyl-sn-glycerol + ATP = 1,2-di-(5Z,8Z,11Z,14Z)-eicosatetraenoyl-sn-glycero-3-phosphate + ADP + H(+) [RHEA:40351]
  1,2-di-(9Z,12Z-octadecadienoyl)-sn-glycerol + ATP = 1,2-di-(9Z,12Z-octadecadienoyl)-sn-glycero-3-phosphate + ADP + H(+) [RHEA:40355]
